Lipoprotein biosynthesis (signal peptide cleavage) in Oxalobacter formigenes OXCC13

Class: Protein modification. Proteins placed by automatic annotation (unreviewed entries).

Other members. Genes: lspA (OFBG_00047, C3XD10)
